# Secondary metabolism > terpenoids > mevalonate pathway > acetyl-CoA C-acyltransferase

Organism: Galdieria sulphuraria
Source: MapMan bin assignment (Mercator4 X4, Ensembl Plants 39)

Genes assigned to this bin (2):
- Gasu_26380 (acetyl-CoA C-acetyltransferase)
- Gasu_55920 (acetyl-CoA C-acetyltransferase)

Identifier: 9.1.1.1
Parent bin: Secondary metabolism > terpenoids > mevalonate pathway
